Pathway: Glycosylphosphatidylinositol (GPI)-anchor biosynthesis - Podospora bellae-mahoneyi
KEGG pathway pbel00563
Organism: Podospora bellae-mahoneyi (Eukaryotes > Fungi > Ascomycetes > Sordariomycetes)
Genes are placed on KEGG's reference pathway by orthology. The organism may not use every step.
Only part of this genome's gene assignments is listed here.
Class: Metabolism > Glycan biosynthesis and metabolism

[GPI-anchor biosynthesis, core oligosaccharide (module M00065, partly present)]
1. 1-Phosphatidyl-D-myo-inositol => (GlcNAc)1 (Ino-P)1. UDP-N-acetyl-D-glucosamine + 1-Phosphatidyl-D-myo-inositol <=> UDP + G00143 (R05916, EC 2.4.1.198). Catalysed by phosphatidylinositol N-acetylglucosaminyltransferase subunit A: SPT14 (QC761_310080); phosphatidylinositol N-acetylglucosaminyltransferase subunit H: QC761_308400; phosphatidylinositol N-acetylglucosaminyltransferase subunit C: GPI2 (QC761_117510); phosphatidylinositol N-acetylglucosaminyltransferase subunit Q: gpi1_1 (QC761_0084900); phosphatidylinositol N-acetylglucosaminyltransferase subunit P: QC761_106560; dolichol phosphate-mannose biosynthesis regulatory protein: dpm2 (QC761_709230).
2. (GlcNAc)1 (Ino-P)1 => (GlcN)1 (Ino-P)1. G00143 + H2O <=> G00144 + Acetate (R05917, EC 3.5.1.89). Catalysed by N-acetylglucosaminylphosphatidylinositol deacetylase: GPI12 (QC761_701520), QC761_703690.
3. (GlcN)1 (Ino-P)1 => (GlcN)1 (Ino(acyl)-P)1. Reaction R05918.
4. (GlcN)1 (Ino(acyl)-P)1 => (GlcN)1 (Ino(acyl)-P)1 (Man)1. Dolichyl phosphate D-mannose + G00145 <=> Dolichyl phosphate + G00146 (R05919, EC 2.4.1.-). Catalysed by GPI mannosyltransferase 1 subunit M: GPI14 (QC761_504930).
5. (GlcN)1 (Ino(acyl)-P)1 (Man)1 <=> (GlcN)1 (Ino(acyl)-P)1 (Man)2. G00146 + Dolichyl phosphate D-mannose <=> G13128 + Dolichyl phosphate (R12350, EC 2.4.1.-). Catalysed by GPI mannosyltransferase 2: GPI18 (QC761_407590).
6. (GlcN)1 (Ino(acyl)-P)1 (Man)2 <=> (GlcN)1 (Ino(acyl)-P)1 (Man)2 (EtN)1 (P)1. G13128 + Phosphatidylethanolamine <=> G00148 + 1,2-Diacyl-sn-glycerol (R12351, EC 2.7.-.-). Catalysed by GPI ethanolamine phosphate transferase 1: MCD4 (QC761_601250).
7. (GlcN)1 (Ino(acyl)-P)1 (Man)2 (EtN)1 (P)1 => (GlcN)1 (Ino(acyl)-P)1 (Man)3 (EtN)1 (P)1. Dolichyl phosphate D-mannose + G00148 <=> Dolichyl phosphate + G00149 (R05922, EC 2.4.1.-). Catalysed by GPI mannosyltransferase 3: GPI10 (QC761_710870).
8. (GlcN)1 (Ino(acyl)-P)1 (Man)3 (EtN)1 (P)1 => (GlcN)1 (Ino(acyl)-P)1 (Man)3 (EtN)2 (P)2. Phosphatidylethanolamine + G00149 <=> 1,2-Diacyl-sn-glycerol + G13044 (R08107, EC 2.7.-.-). Catalysed by GPI ethanolamine phosphate transferase 2/3 subunit F: GPI11 (QC761_202470); GPI ethanolamine phosphate transferase 3 subunit O: GPI13 (QC761_708290).
9. (GlcN)1 (Ino(acyl)-P)1 (Man)3 (EtN)2 (P)2 => (GlcN)1 (Ino(acyl)-P)1 (Man)3 (EtN)3 (P)3. Phosphatidylethanolamine + G13044 <=> 1,2-Diacyl-sn-glycerol + G13152 (R12702, EC 2.7.-.-). Catalysed by GPI ethanolamine phosphate transferase 2/3 subunit F: GPI11; ethanolamine phosphate transferase 2 subunit G: LAS21 (QC761_710600).

[Further reactions]
- C22970 => C22971. C22970 + H2O <=> C22971 + Hexadecanoic acid (R13398, EC 3.-.-.-). Catalysed by GPI inositol-deacylase: BST1 (QC761_601440).
- Dolichyl phosphate D-mannose + (GlcN)1 (Ino(acyl)-P)1 (Man)3 (EtN)1 (P)1 => (GlcN)1 (Ino(acyl)-P)1 (Man)4 (EtN)1 (P)1. Dolichyl phosphate D-mannose + G00149 <=> Dolichyl phosphate + G00140 (R07129, EC 2.4.1.-). Catalysed by GPI mannosyltransferase 4: SMP3 (QC761_707410).
- (GlcN)1 (Ino(acyl)-P)1 (Man)4 (EtN)1 (P)1 + Phosphatidylethanolamine => (GlcN)1 (Ino(acyl)-P)1 (Man)4 (EtN)2 (P)2. Phosphatidylethanolamine + G00140 <=> 1,2-Diacyl-sn-glycerol + G00141 (R05923, EC 2.7.-.-). Catalysed by GPI ethanolamine phosphate transferase 2/3 subunit F: GPI11; GPI ethanolamine phosphate transferase 3 subunit O: GPI13.
- (GlcN)1 (Ino(acyl)-P)1 (Man)4 (EtN)2 (P)2 + Phosphatidylethanolamine => (GlcN)1 (Ino(acyl)-P)1 (Man)4 (EtN)3 (P)3. Phosphatidylethanolamine + G00141 <=> 1,2-Diacyl-sn-glycerol + G00151 (R05924, EC 2.7.-.-). Catalysed by GPI ethanolamine phosphate transferase 2/3 subunit F: GPI11; ethanolamine phosphate transferase 2 subunit G: LAS21.
- C22972 => Hexadecanoic acid + C22966. C22972 + H2O <=> C22966 + Hexadecanoic acid (R12687, EC 3.-.-.-). Catalysed by GPI inositol-deacylase: BST1.
- Cerotoyl-CoA + C22967 => C22968. C22967 + Cerotoyl-CoA <=> C22968 + CoA (R13397). Catalysed by membrane-bound O-acyltransferase GUP1_2: GUP1 (QC761_111270).

[Other genes on the map]
- GAA1 (QC761_505990): GPI-anchor transamidase subunit GAA1 [K05289]
- GPI8 (QC761_609360): GPI-anchor transamidase subunit K [K05290]
- GPI17 (QC761_504710): GPI-anchor transamidase subunit S [K05291]
- GPI16 (QC761_404750): GPI-anchor transamidase subunit T [K05292]
